Transport, periplasmatic in Providencia sneebia DSM 19967 (part 1 of 2)
Subsystem of AGORA2 Providencia sneebia DSM 19967, a genome-scale metabolic model of Providencia sneebia DSM 19967, version 2.01. It holds 322 reactions.
Reactions are grouped by the subsystem they have in other AGORA2 strains.

1. meso-2,6-Diaminoheptanedioate diffusion extracellular to periplasm (26DAP_Mtex)
   meso-2,6-Diaminoheptanedioate [extracellular] <-> meso-2,6-Diaminoheptanedioate [periplasm]

2. meso-2,6-Diaminoheptanedioate transport via proton symport, reversible, periplasmatic (26DAPt2rpp)
   meso-2,6-Diaminoheptanedioate [periplasm] + proton [periplasm] <-> meso-2,6-Diaminoheptanedioate [cytoplasm] + proton [cytoplasm]

3. 4-Aminobutanoate diffusion extracellular to periplasm (4ABUTtex)
   4-Aminobutanoate [extracellular] <-> 4-Aminobutanoate [periplasm]

4. 4-aminobutyrate/glutamate antiport, periplasmatic (GLUABUTt7pp)
   4-Aminobutanoate [cytoplasm] + L-glutamate [periplasm] <-> 4-Aminobutanoate [periplasm] + L-glutamate [cytoplasm]

5. L-glutamate transport via proton symport, reversible, periplasmatic (GLUt2rpp)
   L-glutamate [periplasm] + proton [periplasm] <-> L-glutamate [cytoplasm] + proton [cytoplasm]

6. 4-Aminobenzoate diffusion extracellular to periplasm (4ABZtex)
   4-Aminobenzoate [extracellular] <-> 4-Aminobenzoate [periplasm]

7. 4-aminobenzoic acid transport via proton symport, periplasmatic (4ABZt2pp)
   4-Aminobenzoate [periplasm] + proton [periplasm] -> 4-Aminobenzoate [cytoplasm] + proton [cytoplasm]

8. 7-Aminoclonazepam diffusion extracellular to periplasm (7A_CZPtex)
   7-Aminoclonazepam [extracellular] <-> 7-Aminoclonazepam [periplasm]

9. 7-Aminoclonazepam transport, reversible, hypothetical reaction, periplasmatic (t7ACZPpp)
   7-Aminoclonazepam [periplasm] <-> 7-Aminoclonazepam [cytoplasm]

10. acetaldehyde diffusion extracellular to periplasm (ACALDtex)
   Acetaldehyde [extracellular] <-> Acetaldehyde [periplasm]

11. Acetaldehyde Reversible Transport, periplasmatic (ACALDtpp)
   Acetaldehyde [periplasm] <-> Acetaldehyde [cytoplasm]

12. N-acetyl-D-glucosamine diffusion extracellular to periplasm (ACGAMtex)
   N-acetyl-D-glucosamine [extracellular] <-> N-acetyl-D-glucosamine [periplasm]

13. N-Acetyl-D-glucosamine transport via PEP:Pyr PTS, periplasmatic (ACGAptspp)
   N-acetyl-D-glucosamine [periplasm] + Phosphoenolpyruvate [cytoplasm] -> N-acetyl-D-glucosamine 6-phosphate(2-) [cytoplasm] + Pyruvate [cytoplasm]

14. Transport of Pyruvate Reversible via Proton Symport, periplasmatic (PYRt2rpp)
   proton [periplasm] + Pyruvate [periplasm] <-> proton [cytoplasm] + Pyruvate [cytoplasm]

15. acetate diffusion extracellular to periplasm (ACtex)
   Acetate [extracellular] <-> Acetate [periplasm]

16. acetate transporter, periplasmatic (ACtrpp)
   Acetate [periplasm] <-> Acetate [cytoplasm]

17. Adenine diffusion extracellular to periplasm (ADEtex)
   Adenine [extracellular] <-> Adenine [periplasm]

18. Adenosine diffusion extracellular to periplasm (ADNtex)
   Adenosine [extracellular] <-> Adenosine [periplasm]

19. Adenosine Transport Cnt3, periplasmatic (ADNCNT3tcpp)
   Adenosine [periplasm] + proton [periplasm] <-> Adenosine [cytoplasm] + proton [cytoplasm]

20. Adenosylcobalamin diffusion extracellular to periplasm (ADOCBLtex)
   Adenosylcobalamin [extracellular] <-> Adenosylcobalamin [periplasm]

21. Adenosylcobalamin transport via ABC system, periplasmatic (ADOCBLabcpp)
   Adenosylcobalamin [periplasm] + ATP [cytoplasm] + Water [cytoplasm] -> Adenosylcobalamin [cytoplasm] + ADP [cytoplasm] + proton [cytoplasm] + hydrogenphosphate [cytoplasm]

22. 2-Oxoglutarate diffusion extracellular to periplasm (AKGtex)
   2-Oxoglutarate [extracellular] <-> 2-Oxoglutarate [periplasm]

23. 2-oxoglutarate reversible transport via symport, periplasmatic (AKGt2rpp)
   2-Oxoglutarate [periplasm] + proton [periplasm] <-> 2-Oxoglutarate [cytoplasm] + proton [cytoplasm]

24. L-alanyl-L-aspartate diffusion extracellular to periplasm (ALAASPtex)
   L-alanyl-L-aspartate [extracellular] <-> L-alanyl-L-aspartate [periplasm]

25. L-alanyl-L-aspartate transport via ABC system, periplasmatic (ALAASPabcpp)
   L-alanyl-L-aspartate [periplasm] + ATP [cytoplasm] + Water [cytoplasm] -> ADP [cytoplasm] + L-alanyl-L-aspartate [cytoplasm] + proton [cytoplasm] + hydrogenphosphate [cytoplasm]

26. L-alanyl-L-glutamine diffusion extracellular to periplasm (ALAGLNtex)
   L-alanyl-L-glutamine [extracellular] <-> L-alanyl-L-glutamine [periplasm]

27. L-alanyl-L-glutamine transport via ABC system, periplasmatic (ALAGLNabcpp)
   L-alanyl-L-glutamine [periplasm] + ATP [cytoplasm] + Water [cytoplasm] -> ADP [cytoplasm] + L-alanyl-L-glutamine [cytoplasm] + proton [cytoplasm] + hydrogenphosphate [cytoplasm]

28. L-alanyl-L-glutamate diffusion extracellular to periplasm (ALAGLUtex)
   L-alanyl-L-glutamate [extracellular] <-> L-alanyl-L-glutamate [periplasm]

29. L-alanyl-L-glutamate transport via ABC system, periplasmatic (ALAGLUabcpp)
   L-alanyl-L-glutamate [periplasm] + ATP [cytoplasm] + Water [cytoplasm] -> ADP [cytoplasm] + L-alanyl-L-glutamate [cytoplasm] + proton [cytoplasm] + hydrogenphosphate [cytoplasm]

30. L-alanylglycine diffusion extracellular to periplasm (ALAGLYtex)
   L-alanylglycine [extracellular] <-> L-alanylglycine [periplasm]

31. L-alanylglycine transport via ABC system, periplasmatic (ALAGLYabcpp)
   L-alanylglycine [periplasm] + ATP [cytoplasm] + Water [cytoplasm] -> ADP [cytoplasm] + L-alanylglycine [cytoplasm] + proton [cytoplasm] + hydrogenphosphate [cytoplasm]

32. L-alanyl-L-histidine diffusion extracellular to periplasm (ALAHIStex)
   L-alanyl-L-histidine [extracellular] <-> L-alanyl-L-histidine [periplasm]

33. L-alanyl-L-histidine transport via ABC system, periplasmatic (ALAHISabcpp)
   L-alanyl-L-histidine [periplasm] + ATP [cytoplasm] + Water [cytoplasm] -> ADP [cytoplasm] + L-alanyl-L-histidine [cytoplasm] + proton [cytoplasm] + hydrogenphosphate [cytoplasm]

34. L-alanyl-L-leucine diffusion extracellular to periplasm (ALALEUtex)
   L-alanyl-L-leucine [extracellular] <-> L-alanyl-L-leucine [periplasm]

35. L-alanyl-L-leucine transport via ABC system, periplasmatic (ALALEUabcpp)
   L-alanyl-L-leucine [periplasm] + ATP [cytoplasm] + Water [cytoplasm] -> ADP [cytoplasm] + L-alanyl-L-leucine [cytoplasm] + proton [cytoplasm] + hydrogenphosphate [cytoplasm]

36. L-alanyl-L-threonine diffusion extracellular to periplasm (ALATHRtex)
   L-alanyl-L-threonine [extracellular] <-> L-alanyl-L-threonine [periplasm]

37. L-alanyl-L-threonine transport via ABC system, periplasmatic (ALATHRabcpp)
   L-alanyl-L-threonine [periplasm] + ATP [cytoplasm] + Water [cytoplasm] -> ADP [cytoplasm] + L-alanyl-L-threonine [cytoplasm] + proton [cytoplasm] + hydrogenphosphate [cytoplasm]

38. D-alanine diffusion extracellular to periplasm (ALA_Dtex)
   D-alanine [extracellular] <-> D-alanine [periplasm]

39. D-Alanine Transport via Proton Symport, periplasmatic (DALAt2rpp)
   D-alanine [periplasm] + proton [periplasm] <-> D-alanine [cytoplasm] + proton [cytoplasm]

40. Allantoin diffusion extracellular to periplasm (ALLTNtex)
   Allantoin [extracellular] <-> Allantoin [periplasm]

41. Allatoin transport in via proton symport, periplasmatic (ALLTNt2rpp)
   Allantoin [periplasm] + proton [periplasm] <-> Allantoin [cytoplasm] + proton [cytoplasm]

42. 7-Amino Nitrozepam diffusion extracellular to periplasm (ANZPtex)
   7-Amino Nitrozepam [extracellular] <-> 7-Amino Nitrozepam [periplasm]

43. 7-Amino Nitrozepam transport, reversible, hypothetical reaction, periplasmatic (tANZPpp)
   7-Amino Nitrozepam [periplasm] <-> 7-Amino Nitrozepam [cytoplasm]

44. L-arabinose diffusion extracellular to periplasm (ARAB_Ltex)
   L-arabinose [extracellular] <-> L-arabinose [periplasm]

45. L-arabinose transport via proton symport, periplasmatic (ARBt2rpp)
   L-arabinose [periplasm] + proton [periplasm] <-> L-arabinose [cytoplasm] + proton [cytoplasm]

46. Arbutin diffusion extracellular to periplasm (ARBTtex)
   Arbutin [extracellular] <-> Arbutin [periplasm]

47. arbutin transport via PEP:Pyr PTS, periplasmatic (ARBTptspp)
   Arbutin [periplasm] + Phosphoenolpyruvate [cytoplasm] -> Arbutin 6-phosphate [cytoplasm] + Pyruvate [cytoplasm]

48. L-arginine diffusion extracellular to periplasm (ARG_Ltex)
   L-arginine [extracellular] <-> L-arginine [periplasm]

49. L-arginine transport via ABC system, periplasmatic (ARGabcpp), EC 3.6.3.21
   L-arginine [periplasm] + ATP [cytoplasm] + Water [cytoplasm] -> ADP [cytoplasm] + L-arginine [cytoplasm] + proton [cytoplasm] + hydrogenphosphate [cytoplasm]

50. Y+Lat2 Utilized Transport, periplasmatic (r1667pp)
   L-arginine [periplasm] + Ornithine [cytoplasm] <-> L-arginine [cytoplasm] + Ornithine [periplasm]

51. Ornithine diffusion extracellular to periplasm (ORNtex)
   Ornithine [extracellular] <-> Ornithine [periplasm]

52. arsenite diffusion extracellular to periplasm (ASO3tex)
   arsenite [extracellular] <-> arsenite [periplasm]

53. arsenite transport via diffusion, periplasmatic (ASO3tpp)
   arsenite [periplasm] <-> arsenite [cytoplasm]

54. arsenate diffusion extracellular to periplasm (ASO4tex)
   arsenate [extracellular] <-> arsenate [periplasm]

55. Arsenate transport via permease, periplasmatic (ASO4tpp)
   arsenate [periplasm] <-> arsenate [cytoplasm]

56. L-aspartate diffusion extracellular to periplasm (ASP_Ltex)
   L-aspartate [extracellular] <-> L-aspartate [periplasm]

57. L-aspartate transport via ABC system, periplasmatic (ASPabcpp), EC 3.6.3.21
   L-aspartate [periplasm] + ATP [cytoplasm] + Water [cytoplasm] -> ADP [cytoplasm] + L-aspartate [cytoplasm] + proton [cytoplasm] + hydrogenphosphate [cytoplasm]

58. Aspartate transport via proton symport (2 H) irreversible, periplasmatic (ASPt2_2ipp)
   L-aspartate [periplasm] + 2 proton [periplasm] -> L-aspartate [cytoplasm] + 2 proton [cytoplasm]

59. L-asparate transport via proton symport (3 H), periplasmatic (ASPt2_3pp)
   L-aspartate [periplasm] + 3 proton [periplasm] -> L-aspartate [cytoplasm] + 3 proton [cytoplasm]

60. L-aspartate transport in via proton symport, periplasmatic (ASPt2pp)
   L-aspartate [periplasm] + proton [periplasm] -> L-aspartate [cytoplasm] + proton [cytoplasm]

61. calcium(2+) diffusion extracellular to periplasm (CA2tex), EC 3.6.3.8
   calcium(2+) [extracellular] <-> calcium(2+) [periplasm]

62. Calcium transport via proton antiport, irreversible, periplasmatic (CAt4ipp)
   calcium(2+) [periplasm] + proton [cytoplasm] -> calcium(2+) [cytoplasm] + proton [periplasm]

63. Cob(I)alamin diffusion extracellular to periplasm (CBL1tex)
   Cob(I)alamin [extracellular] <-> Cob(I)alamin [periplasm]

64. Cob(1)alamin transport via ABC system, periplasmatic (CBL1abcpp), EC 3.6.3.33
   ATP [cytoplasm] + Cob(I)alamin [periplasm] + Water [cytoplasm] -> ADP [cytoplasm] + Cob(I)alamin [cytoplasm] + proton [cytoplasm] + hydrogenphosphate [cytoplasm]

65. Cob(II)alamin diffusion extracellular to periplasm (CBL2tex)
   Cob(II)alamin [extracellular] <-> Cob(II)alamin [periplasm]

66. Cob(II)alamin transport via ABC system, periplasmatic (CBL2abcpp)
   ATP [cytoplasm] + Cob(II)alamin [periplasm] + Water [cytoplasm] -> ADP [cytoplasm] + Cob(II)alamin [cytoplasm] + proton [cytoplasm] + hydrogenphosphate [cytoplasm]

67. cadmium transport out via ABC system, periplasmatic (CD2abc1pp)
   ATP [cytoplasm] + Cadmium [cytoplasm] + Water [cytoplasm] -> ADP [cytoplasm] + Cadmium [periplasm] + proton [cytoplasm] + hydrogenphosphate [cytoplasm]

68. Cadmium diffusion extracellular to periplasm (CD2tex)
   Cadmium [extracellular] <-> Cadmium [periplasm]

69. L-cysteinylglycine diffusion extracellular to periplasm (CGLYtex)
   L-cysteinylglycine [extracellular] <-> L-cysteinylglycine [periplasm]

70. L-cysteinylglycine transport via ABC system, periplasmatic (CGLYabcpp)
   ATP [cytoplasm] + L-cysteinylglycine [periplasm] + Water [cytoplasm] -> ADP [cytoplasm] + L-cysteinylglycine [cytoplasm] + proton [cytoplasm] + hydrogenphosphate [cytoplasm]

71. Chloramphenicol diffusion extracellular to periplasm (CHLPHNCLtex)
   Chloramphenicol [extracellular] <-> Chloramphenicol [periplasm]

72. Chloramphenicol transport, reversible, hypothetical reaction, periplasmatic (tCAPpp)
   Chloramphenicol [periplasm] <-> Chloramphenicol [cytoplasm]

73. Chloride diffusion extracellular to periplasm (CLtex)
   Chloride [extracellular] <-> Chloride [periplasm]

74. Major Facilitator(MFS) TCDB:2.A.1.14.6, periplasmatic (r2137pp)
   Chloride [periplasm] <-> Chloride [cytoplasm]

75. carbon dioxide diffusion extracellular to periplasm (CO2tex)
   Carbon dioxide [extracellular] <-> Carbon dioxide [periplasm]

76. CO2 Transporter via Diffusion, periplasmatic (CO2tpp)
   Carbon dioxide [periplasm] <-> Carbon dioxide [cytoplasm]

77. Co2+ diffusion extracellular to periplasm (COBALT2tex)
   Co2+ [extracellular] <-> Co2+ [periplasm]

78. cobalt transport in/out via permease (no H+), periplasmatic (COBALTt5pp)
   Co2+ [cytoplasm] <-> Co2+ [periplasm]

79. cytosine diffusion extracellular to periplasm (CSNtex)
   cytosine [extracellular] <-> cytosine [periplasm]

80. cytosine transport in via proton symport, periplasmatic (CSNt2pp)
   cytosine [periplasm] + proton [periplasm] -> cytosine [cytoplasm] + proton [cytoplasm]

81. Cu2+ diffusion extracellular to periplasm (CU2tex)
   Cu2+ [extracellular] <-> Cu2+ [periplasm]

82. Copper transport via ABC system, periplasmatic (Cuabcpp)
   ATP [cytoplasm] + Cu2+ [periplasm] + Water [cytoplasm] -> ADP [cytoplasm] + Cu2+ [cytoplasm] + proton [cytoplasm] + hydrogenphosphate [cytoplasm]

83. Copper export via ATPase, periplasmatic (Cut1pp)
   ATP [cytoplasm] + Cu2+ [cytoplasm] + Water [cytoplasm] -> ADP [cytoplasm] + Cu2+ [periplasm] + proton [cytoplasm] + hydrogenphosphate [cytoplasm]

84. L-cysteine diffusion extracellular to periplasm (CYS_Ltex)
   L-cysteine [extracellular] <-> L-cysteine [periplasm]

85. L-cysteine reversible transport via proton symport, periplasmatic (CYSt2rpp)
   L-cysteine [periplasm] + proton [periplasm] <-> L-cysteine [cytoplasm] + proton [cytoplasm]

86. Cytidine diffusion extracellular to periplasm (CYTDtex)
   Cytidine [extracellular] <-> Cytidine [periplasm]

87. Cytidine Transport in via Proton Symport, Reversible, periplasmatic (CYTDt2rpp)
   Cytidine [periplasm] + proton [periplasm] <-> Cytidine [cytoplasm] + proton [cytoplasm]

88. Clonazepam diffusion extracellular to periplasm (CZPtex)
   Clonazepam [extracellular] <-> Clonazepam [periplasm]

89. Clonazepam transport, reversible, hypothetical reaction, periplasmatic (tCZPpp)
   Clonazepam [periplasm] <-> Clonazepam [cytoplasm]

90. 2-deoxyadenosine diffusion extracellular to periplasm (DAD_2tex)
   2-deoxyadenosine [extracellular] <-> 2-deoxyadenosine [periplasm]

91. deoxyadenosine transport in via proton symport reversible, periplasmatic (DADNt2rpp)
   2-deoxyadenosine [periplasm] + proton [periplasm] <-> 2-deoxyadenosine [cytoplasm] + proton [cytoplasm]

92. Deoxycytidine diffusion extracellular to periplasm (DCYTtex)
   Deoxycytidine [extracellular] <-> Deoxycytidine [periplasm]

93. deoxycytidine transport in via proton symport reversible, periplasmatic (DCYTt2rpp)
   Deoxycytidine [periplasm] + proton [periplasm] <-> Deoxycytidine [cytoplasm] + proton [cytoplasm]

94. Gemcitabine diffusion extracellular to periplasm (DFDCYTDtex)
   Gemcitabine [extracellular] <-> Gemcitabine [periplasm]

95. Cytidine Deaminase (Gemcitabine), periplasmatic (DFDCYTDDepp)
   Gemcitabine + Water + proton -> 2,2-Difluorodeoxyuridine + Ammonium  (periplasm)

96. 2,2-Difluorodeoxyuridine diffusion extracellular to periplasm (DFDURItex)
   2,2-Difluorodeoxyuridine [extracellular] <-> 2,2-Difluorodeoxyuridine [periplasm]

97. Deoxyguanosine diffusion extracellular to periplasm (DGSNtex)
   Deoxyguanosine [extracellular] <-> Deoxyguanosine [periplasm]

98. deoxyguanosine transport in via proton symport, periplasmatic (DGSNt2pp)
   Deoxyguanosine [periplasm] + proton [periplasm] -> Deoxyguanosine [cytoplasm] + proton [cytoplasm]

99. Deoxyinosine diffusion extracellular to periplasm (DINtex)
   Deoxyinosine [extracellular] <-> Deoxyinosine [periplasm]

100. deoxyinosine transport in via proton symport, periplasmatic (DINSt2pp)
   Deoxyinosine [periplasm] + proton [periplasm] -> Deoxyinosine [cytoplasm] + proton [cytoplasm]

101. 2-deoxy-D-ribose diffusion extracellular to periplasm (DRIBtex)
   2-deoxy-D-ribose [extracellular] <-> 2-deoxy-D-ribose [periplasm]

102. Deoxyribose transport via ABC system, periplasmatic (DRIBabcpp)
   ATP [cytoplasm] + 2-deoxy-D-ribose [periplasm] + Water [cytoplasm] -> ADP [cytoplasm] + 2-deoxy-D-ribose [cytoplasm] + proton [cytoplasm] + hydrogenphosphate [cytoplasm]

103. Deoxyuridine diffusion extracellular to periplasm (DURItex)
   Deoxyuridine [extracellular] <-> Deoxyuridine [periplasm]

104. deoxyuridine transport in via proton symport, periplasmatic (DURIt2pp)
   Deoxyuridine [periplasm] + proton [periplasm] -> Deoxyuridine [cytoplasm] + proton [cytoplasm]

105. ethanol diffusion extracellular to periplasm (ETOHtex)
   Ethanol [extracellular] <-> Ethanol [periplasm]

106. ethanol reversible transport via proton symport, periplasmatic (ETOHt2rpp)
   Ethanol [periplasm] + proton [periplasm] <-> Ethanol [cytoplasm] + proton [cytoplasm]

107. Fe2+ diffusion extracellular to periplasm (FE2tex)
   Fe2+ [extracellular] <-> Fe2+ [periplasm]

108. iron (II) transport via ABC system, periplasmatic (FE2abcpp)
   ATP [cytoplasm] + Fe2+ [periplasm] + Water [cytoplasm] -> ADP [cytoplasm] + Fe2+ [cytoplasm] + proton [cytoplasm] + hydrogenphosphate [cytoplasm]

109. Fe3+ diffusion extracellular to periplasm (FE3tex)
   Fe3+ [extracellular] <-> Fe3+ [periplasm]

110. iron (III) transport via ABC system, periplasmatic (FE3abcpp), EC 3.6.3.30
   ATP [cytoplasm] + Fe3+ [periplasm] + Water [cytoplasm] -> ADP [cytoplasm] + Fe3+ [cytoplasm] + proton [cytoplasm] + hydrogenphosphate [cytoplasm]

111. iron III transport, periplasmatic (FE3t4pp)
   Fe3+ [periplasm] -> Fe3+ [cytoplasm]

112. Folate diffusion extracellular to periplasm (FOLtex)
   Folate [extracellular] <-> Folate [periplasm]

113. FOLt, periplasmatic (FOLtpp)
   Folate [periplasm] + proton [periplasm] <-> Folate [cytoplasm] + proton [cytoplasm]

114. Formate diffusion extracellular to periplasm (FORtex)
   Formate [extracellular] <-> Formate [periplasm]

115. formate transport in via proton symport, periplasmatic (FORt2rpp)
   Formate [periplasm] + proton [periplasm] <-> Formate [cytoplasm] + proton [cytoplasm]

116. D-Fructose diffusion extracellular to periplasm (FRUtex)
   D-Fructose [extracellular] <-> D-Fructose [periplasm]

117. D-fructose transport via PEP:Pyr PTS, periplasmatic (FRUptspp)
   D-Fructose [periplasm] + Phosphoenolpyruvate [cytoplasm] -> D-Fructose 1-phosphate [cytoplasm] + Pyruvate [cytoplasm]

118. Fumarate diffusion extracellular to periplasm (FUMtex)
   Fumarate [extracellular] <-> Fumarate [periplasm]

119. Fumarate transport via proton symport (2 H), periplasmatic (FUMt2_2pp)
   Fumarate [periplasm] + 2 proton [periplasm] -> Fumarate [cytoplasm] + 2 proton [cytoplasm]

120. Fumarate transport via diffusion, periplasmatic (FUMtpp)
   Fumarate [cytoplasm] <-> Fumarate [periplasm]

121. galactitol diffusion extracellular to periplasm (GALTtex)
   galactitol [extracellular] <-> galactitol [periplasm]

122. Galactitol transport via PEP:Pyr PTS, periplasmatic (GALTptspp)
   galactitol [periplasm] + Phosphoenolpyruvate [cytoplasm] -> Galactitol 1-phosphate [cytoplasm] + Pyruvate [cytoplasm]

123. D-Galactose diffusion extracellular to periplasm (GALtex)
   D-Galactose [extracellular] <-> D-Galactose [periplasm]

124. D-Galactose Transport via Proton Symport, periplasmatic (GALt2_2pp)
   D-Galactose [periplasm] + 2 proton [periplasm] <-> D-Galactose [cytoplasm] + 2 proton [cytoplasm]

125. D-Glucosamine diffusion extracellular to periplasm (GAMtex)
   D-Glucosamine [extracellular] <-> D-Glucosamine [periplasm]

126. D-glucosamine transport via PEP:Pyr PTS, periplasmatic (GAMptspp)
   D-Glucosamine [periplasm] + Phosphoenolpyruvate [cytoplasm] -> D-Glucosamine 6-phosphate [cytoplasm] + Pyruvate [cytoplasm]

127. glycolaldehyde diffusion extracellular to periplasm (GCALDtex)
   glycolaldehyde [extracellular] <-> glycolaldehyde [periplasm]

128. Glycoaldehydye reversible transport, periplasmatic (GCALDtpp)
   glycolaldehyde [periplasm] <-> glycolaldehyde [cytoplasm]

129. D-glucose diffusion extracellular to periplasm (GLC_Dtex)
   D-glucose [extracellular] <-> D-glucose [periplasm]

130. D-glucose transport via PEP:Pyr PTS, periplasmatic (GLCptspp)
   D-glucose [periplasm] + Phosphoenolpyruvate [cytoplasm] -> D-Glucose 6-phosphate [cytoplasm] + Pyruvate [cytoplasm]

131. L-glutamine diffusion extracellular to periplasm (GLN_Ltex)
   L-glutamine [extracellular] <-> L-glutamine [periplasm]

132. L-glutamine transport via ABC system, periplasmatic (GLNabcpp), EC 3.6.3.21
   ATP [cytoplasm] + L-glutamine [periplasm] + Water [cytoplasm] -> ADP [cytoplasm] + L-glutamine [cytoplasm] + proton [cytoplasm] + hydrogenphosphate [cytoplasm]

133. L-glutamate diffusion extracellular to periplasm (GLU_Ltex)
   L-glutamate [extracellular] <-> L-glutamate [periplasm]

134. L-glutamate transport via ABC system, periplasmatic (GLUabcpp), EC 3.6.3.21
   ATP [cytoplasm] + L-glutamate [periplasm] + Water [cytoplasm] -> ADP [cytoplasm] + L-glutamate [cytoplasm] + proton [cytoplasm] + hydrogenphosphate [cytoplasm]

135. Major Facilitator (Mfs) Tcdb:2.A.18.6.3, periplasmatic (r1144pp)
   L-glutamate [periplasm] + Sodium [periplasm] -> L-glutamate [cytoplasm] + Sodium [cytoplasm]

136. Glycyl-L-asparagine diffusion extracellular to periplasm (GLYASNtex)
   Glycyl-L-asparagine [extracellular] <-> Glycyl-L-asparagine [periplasm]

137. Glycyl-L-asparagine transport via ABC system, periplasmatic (GLYASNabcpp)
   ATP [cytoplasm] + Glycyl-L-asparagine [periplasm] + Water [cytoplasm] -> ADP [cytoplasm] + Glycyl-L-asparagine [cytoplasm] + proton [cytoplasm] + hydrogenphosphate [cytoplasm]

138. Glycyl-L-aspartate diffusion extracellular to periplasm (GLYASPtex)
   Glycyl-L-aspartate [extracellular] <-> Glycyl-L-aspartate [periplasm]

139. Glycyl-L-aspartate transport via ABC system, periplasmatic (GLYASPabcpp)
   ATP [cytoplasm] + Glycyl-L-aspartate [periplasm] + Water [cytoplasm] -> ADP [cytoplasm] + Glycyl-L-aspartate [cytoplasm] + proton [cytoplasm] + hydrogenphosphate [cytoplasm]

140. glycine betaine diffusion extracellular to periplasm (GLYBtex)
   glycine betaine [extracellular] <-> glycine betaine [periplasm]

141. Glycine betaine transport via ABC system, periplasmatic (GLYBabcpp)
   ATP [cytoplasm] + glycine betaine [periplasm] + Water [cytoplasm] -> ADP [cytoplasm] + glycine betaine [cytoplasm] + proton [cytoplasm] + hydrogenphosphate [cytoplasm]

142. Glycerol 3-phosphate diffusion extracellular to periplasm (GLYC3Ptex)
   Glycerol 3-phosphate [extracellular] <-> Glycerol 3-phosphate [periplasm]

143. glycerol-3-phosphate transport in via proton symport irreversible, periplasmatic (GLYC3Ptipp)
   Glycerol 3-phosphate [periplasm] + proton [periplasm] -> Glycerol 3-phosphate [cytoplasm] + proton [cytoplasm]

144. Gly-Cys diffusion extracellular to periplasm (GLYCYStex)
   Gly-Cys [extracellular] <-> Gly-Cys [periplasm]

145. Gly-Cys ABC transporter, periplasmatic (GLYCYSabcpp)
   ATP [cytoplasm] + Gly-Cys [periplasm] + Water [cytoplasm] -> ADP [cytoplasm] + Gly-Cys [cytoplasm] + proton [cytoplasm] + hydrogenphosphate [cytoplasm]

146. Glycerol diffusion extracellular to periplasm (GLYCtex)
   Glycerol [extracellular] <-> Glycerol [periplasm]

147. Glycerol Transport via Channel, periplasmatic (GLYCtpp)
   Glycerol [cytoplasm] <-> Glycerol [periplasm]

148. Glycyl-L-glutamine diffusion extracellular to periplasm (GLYGLNtex)
   Glycyl-L-glutamine [extracellular] <-> Glycyl-L-glutamine [periplasm]

149. Glycyl-L-glutamine transport via ABC system, periplasmatic (GLYGLNabcpp)
   ATP [cytoplasm] + Glycyl-L-glutamine [periplasm] + Water [cytoplasm] -> ADP [cytoplasm] + Glycyl-L-glutamine [cytoplasm] + proton [cytoplasm] + hydrogenphosphate [cytoplasm]

150. Glycyl-L-glutamate diffusion extracellular to periplasm (GLYGLUtex)
   Glycyl-L-glutamate [extracellular] <-> Glycyl-L-glutamate [periplasm]

151. Glycyl-L-glutamate transport via ABC system, periplasmatic (GLYGLUabcpp)
   ATP [cytoplasm] + Glycyl-L-glutamate [periplasm] + Water [cytoplasm] -> ADP [cytoplasm] + Glycyl-L-glutamate [cytoplasm] + proton [cytoplasm] + hydrogenphosphate [cytoplasm]

152. Glycylleucine diffusion extracellular to periplasm (GLYLEUtex)
   Glycylleucine [extracellular] <-> Glycylleucine [periplasm]

153. Transport of Glycylleucine by the Apical Pept1 Amino Acid Transporters, periplasmatic (GLYLEUPEPT1tcpp)
   Glycylleucine [periplasm] + proton [periplasm] -> Glycylleucine [cytoplasm] + proton [cytoplasm]

154. Glycyl-L-methionine diffusion extracellular to periplasm (GLYMETtex)
   Glycyl-L-methionine [extracellular] <-> Glycyl-L-methionine [periplasm]

155. Glycyl-L-methionine transport via ABC system, periplasmatic (GLYMETabcpp)
   ATP [cytoplasm] + Glycyl-L-methionine [periplasm] + Water [cytoplasm] -> ADP [cytoplasm] + Glycyl-L-methionine [cytoplasm] + proton [cytoplasm] + hydrogenphosphate [cytoplasm]

156. Glycylphenylalanine diffusion extracellular to periplasm (GLYPHEtex)
   Glycylphenylalanine [extracellular] <-> Glycylphenylalanine [periplasm]

157. Glycyl-L-phenylalanine transport via ABC system, periplasmatic (GLYPHEabcpp)
   ATP [cytoplasm] + Glycylphenylalanine [periplasm] + Water [cytoplasm] -> ADP [cytoplasm] + Glycylphenylalanine [cytoplasm] + proton [cytoplasm] + hydrogenphosphate [cytoplasm]

158. Glycylproline diffusion extracellular to periplasm (GLYPROtex)
   Glycylproline [extracellular] <-> Glycylproline [periplasm]

159. Glycyl-L-proline transport via ABC system, periplasmatic (GLYPROabcpp)
   ATP [cytoplasm] + Glycylproline [periplasm] + Water [cytoplasm] -> ADP [cytoplasm] + Glycylproline [cytoplasm] + proton [cytoplasm] + hydrogenphosphate [cytoplasm]

160. Glycyl-L-tyrosine diffusion extracellular to periplasm (GLYTYRtex)
   Glycyl-L-tyrosine [extracellular] <-> Glycyl-L-tyrosine [periplasm]